One subsystem of Gemmobacter-aquarius (paromita98/RECONSTRUCTION-OF-GENOME-SCALE-METABOLIC-MODEL), a genome-scale metabolic model of Paragemmobacter aquarius: 9 reactions and 2 genes.

1. (2E,6E)-farnesyl-diphosphate:isopentenyl-diphosphate cistransferase (adding 8 isopentenyl units), EC 2.5.1.31
   7 Isopentenyldiphosphate + trans,trans,cis-Geranylgeranyl diphosphate → 7 PPi + 7 H+ + Bactoprenyl diphosphate  (cytosol)
   Genes: NZ_CP028918_1_1971210_1970521

2. Undecaprenyl-diphosphate phosphohydrolase, EC 3.6.1.27
   H2O + Bactoprenyl diphosphate → Phosphate + 2 H+ + Undecaprenylphosphate  (cytosol)
   Genes: NZ_CP028918_1_3500906_3501667

3. trans,trans,cis-geranylgeranyl-diphosphate:isopentenyl-diphosphate, EC 2.5.1.31
   H+ + Isopentenyldiphosphate + trans,trans,cis-Geranylgeranyl diphosphate → PPi + ditrans,dicis-Pentaprenyl diphosphate  (cytosol)
   Genes: NZ_CP028918_1_1971210_1970521

4. ditrans,dicis-pentaprenyl-diphosphate:isopentenyl-diphosphate, EC 2.5.1.31
   Isopentenyldiphosphate + ditrans,dicis-Pentaprenyl diphosphate → PPi + H+ + ditrans,tricis-Hexaprenyl diphosphate  (cytosol)
   Genes: NZ_CP028918_1_1971210_1970521

5. ditrans,tricis-hexaprenyl-diphosphate:isopentenyl-diphosphate, EC 2.5.1.31
   Isopentenyldiphosphate + ditrans,tricis-Hexaprenyl diphosphate → PPi + H+ + ditrans,tetracis-Heptaprenyl diphosphate  (cytosol)
   Genes: NZ_CP028918_1_1971210_1970521

6. ditrans,tetracis-heptaprenyl-diphosphate:isopentenyl-diphosphate, EC 2.5.1.31
   Isopentenyldiphosphate + ditrans,tetracis-Heptaprenyl diphosphate → PPi + H+ + ditrans,pentacis-Octaprenyl diphosphate  (cytosol)
   Genes: NZ_CP028918_1_1971210_1970521

7. ditrans,pentacis-octaprenyl-diphosphate:isopentenyl-diphosphate, EC 2.5.1.31
   Isopentenyldiphosphate + ditrans,pentacis-Octaprenyl diphosphate → PPi + H+ + ditrans,hexacis-Nonaprenyl diphosphate  (cytosol)
   Genes: NZ_CP028918_1_1971210_1970521

8. ditrans,hexacis-nonaprenyl-diphosphate:isopentenyl-diphosphate, EC 2.5.1.31
   Isopentenyldiphosphate + ditrans,hexacis-Nonaprenyl diphosphate → PPi + 3 H+ + all trans Decaprenyl diphosphate  (cytosol)
   Genes: NZ_CP028918_1_1971210_1970521

9. Di-trans-poly-cis-decaprenylcistransferase, EC 2.5.1.31
   Isopentenyldiphosphate + all trans Decaprenyl diphosphate → PPi + H+ + Bactoprenyl diphosphate  (cytosol)
   Genes: NZ_CP028918_1_1971210_1970521

Genes: NZ_CP028918_1_3500906_3501667, NZ_CP028918_1_1971210_1970521

Subsystem: di-trans,poly-cis-undecaprenyl phosphate biosynthesis